# RNA processing > pre-mRNA splicing > U1/U2/U4/U5-associated Sm accessory ribonucleoprotein complex > component Sm-D3

Organism: Ceratophyllum demersum
Source: MapMan bin assignment (PLAZA 5.0)

Genes assigned to this bin (2):
- CDE05G1714
- CDE05G3019

Identifier: 16.2.2.4
Parent bin: RNA processing > pre-mRNA splicing > U1/U2/U4/U5-associated Sm accessory ribonucleoprotein complex
